A KEGG organism pathway
Organism: Pectobacterium aquaticum (Prokaryotes > Bacteria > Enterobacteria > Pectobacterium)
Derived from the reference map by orthology, which does not show that the pathway is active here.

[Reaction sequence 1]
Step 1: L-Aspartate => 4-Phospho-L-aspartate. ATP + L-Aspartate <=> ADP + 4-Phospho-L-aspartate (R00480, EC 2.7.2.4). Catalysed by aspartate kinase: lysC (DMB82_0018040); bifunctional aspartokinase / homoserine dehydrogenase 1: thrA (DMB82_0017515); bifunctional aspartokinase / homoserine dehydrogenase 2: DMB82_0000820.
Step 2: 4-Phospho-L-aspartate => L-Aspartate 4-semialdehyde. L-Aspartate 4-semialdehyde + Orthophosphate + NADP+ <=> 4-Phospho-L-aspartate + NADPH + H+ (R02291, EC 1.2.1.11). Catalysed by aspartate-semialdehyde dehydrogenase: asd (DMB82_0018980).
Step 3: L-Aspartate 4-semialdehyde => (2S,4S)-4-Hydroxy-2,3,4,5-tetrahydrodipicolinate. L-Aspartate 4-semialdehyde + Pyruvate <=> (2S,4S)-4-Hydroxy-2,3,4,5-tetrahydrodipicolinate + H2O (R10147, EC 4.3.3.7). Catalysed by 4-hydroxy-tetrahydrodipicolinate synthase: dapA (DMB82_0014700), DMB82_0016940.
Step 4: (2S,4S)-4-Hydroxy-2,3,4,5-tetrahydrodipicolinate => 2,3,4,5-Tetrahydrodipicolinate. 2,3,4,5-Tetrahydrodipicolinate + NAD+ + H2O <=> (2S,4S)-4-Hydroxy-2,3,4,5-tetrahydrodipicolinate + NADH + H+ (R04198, EC 1.17.1.8). Catalysed by 4-hydroxy-tetrahydrodipicolinate reductase: dapB (DMB82_0017420). Alternatively: 2,3,4,5-Tetrahydrodipicolinate + NADP+ + H2O <=> (2S,4S)-4-Hydroxy-2,3,4,5-tetrahydrodipicolinate + NADPH + H+ (R04199, EC 1.17.1.8). Catalysed by 4-hydroxy-tetrahydrodipicolinate reductase: dapB.
Step 5: 2,3,4,5-Tetrahydrodipicolinate => N-Succinyl-2-L-amino-6-oxoheptanedioate. Succinyl-CoA + 2,3,4,5-Tetrahydrodipicolinate + H2O <=> CoA + N-Succinyl-2-L-amino-6-oxoheptanedioate (R04365, EC 2.3.1.117). Catalysed by 2,3,4,5-tetrahydropyridine-2,6-dicarboxylate N-succinyltransferase: dapD (DMB82_0015755).
Step 6: N-Succinyl-2-L-amino-6-oxoheptanedioate <=> N-Succinyl-LL-2,6-diaminoheptanedioate. N-Succinyl-LL-2,6-diaminoheptanedioate + 2-Oxoglutarate <=> N-Succinyl-2-L-amino-6-oxoheptanedioate + L-Glutamate (R04475, EC 2.6.1.17). Catalysed by acetylornithine/N-succinyldiaminopimelate aminotransferase: DMB82_0018545.
Step 7: N-Succinyl-LL-2,6-diaminoheptanedioate => LL-2,6-Diaminoheptanedioate. N-Succinyl-LL-2,6-diaminoheptanedioate + H2O <=> Succinate + LL-2,6-Diaminoheptanedioate (R02734, EC 3.5.1.18). Catalysed by succinyl-diaminopimelate desuccinylase: dapE (DMB82_0014650).
Step 8: LL-2,6-Diaminoheptanedioate <=> meso-2,6-Diaminoheptanedioate (R02735, EC 5.1.1.7). Catalysed by diaminopimelate epimerase: dapF (DMB82_0019100).
Step 9: meso-2,6-Diaminoheptanedioate => L-Lysine. meso-2,6-Diaminoheptanedioate <=> L-Lysine + CO2 (R00451, EC 4.1.1.20). Catalysed by diaminopimelate decarboxylase: lysA (DMB82_0016685), DMB82_0018765.

[Further reactions]
meso-2,6-Diaminoheptanedioate => UDP-N-acetylmuramoyl-L-alanyl-gamma-D-glutamyl-meso-2,6-diaminopimelate. ATP + UDP-N-acetylmuramoyl-L-alanyl-D-glutamate + meso-2,6-Diaminoheptanedioate <=> ADP + Orthophosphate + UDP-N-acetylmuramoyl-L-alanyl-gamma-D-glutamyl-meso-2,6-diaminopimelate (R02788, EC 6.3.2.13). Catalysed by UDP-N-acetylmuramoyl-L-alanyl-D-glutamate--2,6-diaminopimelate ligase: murE (DMB82_0017190).
UDP-N-acetylmuramoyl-L-alanyl-gamma-D-glutamyl-meso-2,6-diaminopimelate => UDP-N-acetylmuramoyl-L-alanyl-D-glutamyl-6-carboxy-L-lysyl-D-alanyl-D-alanine. ATP + UDP-N-acetylmuramoyl-L-alanyl-gamma-D-glutamyl-meso-2,6-diaminopimelate + D-Alanyl-D-alanine <=> ADP + Orthophosphate + UDP-N-acetylmuramoyl-L-alanyl-D-glutamyl-6-carboxy-L-lysyl-D-alanyl-D-alanine (R04617, EC 6.3.2.10). Catalysed by UDP-N-acetylmuramoyl-tripeptide--D-alanyl-D-alanine ligase: murF (DMB82_0017185).
L-Homoserine <=> L-Aspartate 4-semialdehyde. L-Homoserine + NAD+ <=> L-Aspartate 4-semialdehyde + NADH + H+ (R01773, EC 1.1.1.3). Catalysed by bifunctional aspartokinase / homoserine dehydrogenase 1: thrA; bifunctional aspartokinase / homoserine dehydrogenase 2: DMB82_0000820.
L-Homoserine <=> L-Aspartate 4-semialdehyde. L-Homoserine + NADP+ <=> L-Aspartate 4-semialdehyde + NADPH + H+ (R01775, EC 1.1.1.3). Catalysed by bifunctional aspartokinase / homoserine dehydrogenase 1: thrA; bifunctional aspartokinase / homoserine dehydrogenase 2: DMB82_0000820.

This pathway is Lysine biosynthesis - Pectobacterium aquaticum.
KEGG pathway paqu00300
Class: Metabolism > Amino acid metabolism

[Modules complete in this genome]
Lysine biosynthesis, succinyl-DAP pathway, aspartate => lysine (M00016)
